Clusters of the STRING functional association network
Organism: Brachypodium distachyon
Each line gives the genes, then the name.

A0A0Q3FME1, LOC100832187, LOC100822058, A0A2K2CVI3, LOC100827734, I1H9R5_BRADI, I1HC86_BRADI, I1HF41_BRADI, I1I4D4_BRADI, I1I522_BRADI, I1IGK9_BRADI -> mRNA methylation, and YTH domain
A0A0Q3FME1, LOC100827734, I1H9R5_BRADI, I1HC86_BRADI, I1I4D4_BRADI, I1I522_BRADI -> mRNA editing complex, and Regulation of cell adhesion
A0A2K2CV05, I1I8B2_BRADI, I1ITC3_BRADI, I1IWJ8_BRADI, I1J1K4_BRADI -> Mixed, incl. CBF1-interacting co-repressor CIR, N-terminal domain, and mRNA splicing factor Cwf21 domain
A0A0Q3ECS4, A0A0Q3FK42, LOC100836332, A0A0Q3GU30, LOC100832819, LOC100846935, A0A0Q3KVK0, LOC100844132, A0A0Q3L2M6, LOC100836259, A0A0Q3MS05, LOC100840980, LOC100823912, LOC100838511, A0A0Q3PFW8, LOC100845217, A0A2K2CI47, LOC100846413, LOC100843686, A0A2K2D4N8, LOC100822840, A0A2K2DFW9, LOC100830879, A0A2K2DMG2, A0A2K2DMW0, I1GKW9_BRADI, I1GMI2_BRADI, I1GQJ0_BRADI, I1GVC3_BRADI, I1H896_BRADI, I1HBP8_BRADI, I1HBY2_BRADI, I1HG39_BRADI, I1HI45_BRADI, I1HQ99_BRADI, I1HQZ1_BRADI, I1HS80_BRADI, I1HTB8_BRADI, I1HTR4_BRADI, I1I5Q9_BRADI, I1I7M5_BRADI, I1ICZ5_BRADI, I1IKN2_BRADI, I1INL2_BRADI, I1IUM1_BRADI, I1IV10_BRADI, I1IXM7_BRADI, I1IYK8_BRADI -> Mixed, incl. DNA2/NAM7 helicase, helicase domain, and Nucleotidyltransferase superfamily
A0A0Q3ECS4, A0A0Q3FK42, LOC100836332, A0A0Q3GU30, LOC100832819, A0A0Q3KVK0, LOC100844132, A0A0Q3MS05, LOC100823912, LOC100838511, A0A0Q3PFW8, LOC100845217, A0A2K2CI47, LOC100843686, A0A2K2D4N8, LOC100830879, A0A2K2DMG2, A0A2K2DMW0, I1GMI2_BRADI, I1GQJ0_BRADI, I1GVC3_BRADI, I1H896_BRADI, I1HBY2_BRADI, I1HG39_BRADI, I1HQ99_BRADI, I1HQZ1_BRADI, I1HS80_BRADI, I1HTR4_BRADI, I1I5Q9_BRADI, I1ICZ5_BRADI, I1IKN2_BRADI, I1INL2_BRADI, I1IV10_BRADI, I1IXM7_BRADI -> Mixed, incl. DNA2/NAM7 helicase, helicase domain, and TRAMP complex
A0A0Q3FK42, LOC100836332, A0A0Q3GU30, LOC100832819, LOC100844132, LOC100823912, LOC100845217, LOC100843686, LOC100830879, I1GMI2_BRADI, I1GVC3_BRADI, I1H896_BRADI, I1HBY2_BRADI, I1HG39_BRADI, I1HQ99_BRADI, I1HTR4_BRADI, I1INL2_BRADI, I1IV10_BRADI -> Mixed, incl. TRAMP complex, and Plant bZIP transcription factors
LOC100836332, A0A0Q3GU30, LOC100823912, LOC100845217, LOC100843686, LOC100830879, I1GMI2_BRADI, I1H896_BRADI, I1HTR4_BRADI, I1INL2_BRADI, I1IV10_BRADI -> Mixed, incl. TRAMP complex, and Methyl-CpG-binding domain-containing protein 13-like
A0A0Q3GU30, LOC100830879, I1GMI2_BRADI, I1HTR4_BRADI, I1INL2_BRADI, I1IV10_BRADI -> TRAMP complex, and Methyl-CpG-binding domain-containing protein 13-like
LOC100832819, LOC100844132, I1GVC3_BRADI, I1HBY2_BRADI, I1HG39_BRADI, I1HQ99_BRADI -> Mixed, incl. Nucleotidyltransferase Trf4-like, and Exosome (RNase complex)
A0A0Q3ECS4, A0A0Q3KVK0, A0A0Q3MS05, LOC100838511, A0A0Q3PFW8, A0A2K2CI47, A0A2K2D4N8, A0A2K2DMG2, A0A2K2DMW0, I1GQJ0_BRADI, I1HQZ1_BRADI, I1HS80_BRADI, I1I5Q9_BRADI, I1ICZ5_BRADI, I1IKN2_BRADI, I1IXM7_BRADI -> DNA2/NAM7 helicase, helicase domain, and VDE lipocalin domain
A0A0Q3KVK0, A0A0Q3MS05, A0A0Q3PFW8, A0A2K2CI47, A0A2K2DMG2, A0A2K2DMW0, I1HS80_BRADI, I1I5Q9_BRADI, I1IKN2_BRADI, I1IXM7_BRADI -> AAA domain, and RHO GTPase cycle
A0A0Q3KVK0, A0A0Q3PFW8, A0A2K2DMG2, A0A2K2DMW0, I1HS80_BRADI -> AAA domain, and RHO GTPase cycle
LOC100846935, A0A0Q3L2M6, LOC100840980, LOC100846413, LOC100822840, A0A2K2DFW9, I1HBP8_BRADI, I1HTB8_BRADI, I1I7M5_BRADI, I1IYK8_BRADI -> RNA 3 uridylation, and Sterile alpha motif.
LOC100822840, A0A2K2DFW9, I1HBP8_BRADI, I1HTB8_BRADI, I1IYK8_BRADI -> RNA 3 uridylation, and Sterile alpha motif.
LOC100846935, A0A0Q3L2M6, LOC100840980, LOC100846413, I1I7M5_BRADI -> Regulation of siRNA production, and Cupin superfamily (DUF985)
A0A0Q3EGE2, LOC100839409, LOC100822872, LOC100834573, A0A0Q3I8D4, LOC100831651, A0A0Q3IIR4, LOC100835911, A0A0Q3LMQ6, LOC100844611, A0A0Q3P3S6, LOC100822906, LOC100834756, A0A2K2CKM8, A0A2K2CL46, LOC100837918, LOC100837206, A0A2K2CVD9, I1GPS9_BRADI, I1GQ59_BRADI, I1GQL2_BRADI, I1GQR5_BRADI, I1GR24_BRADI, I1GTG2_BRADI, I1GVA8_BRADI, I1H379_BRADI, I1H576_BRADI, I1H7I7_BRADI, I1HCN4_BRADI, I1HGR1_BRADI, I1HMT6_BRADI, I1HQH6_BRADI, I1HYP3_BRADI, I1I7T3_BRADI, I1IB38_BRADI, I1IDD6_BRADI, I1IH17_BRADI, I1IHC3_BRADI, I1IHC4_BRADI, I1IHC6_BRADI, I1II53_BRADI, I1IJ49_BRADI, I1IKT2_BRADI, I1IS92_BRADI, I1IUW2_BRADI, I1IVF3_BRADI -> Osmotin/thaumatin-like superfamily, and GTP phosphohydrolase activity
A0A0Q3EGE2, LOC100835911, A0A0Q3LMQ6, A0A0Q3P3S6, LOC100822906, A0A2K2CL46, LOC100837206, A0A2K2CVD9, I1GQ59_BRADI, I1GQL2_BRADI, I1GQR5_BRADI, I1GR24_BRADI, I1GTG2_BRADI, I1H379_BRADI, I1H576_BRADI, I1HCN4_BRADI, I1HGR1_BRADI, I1HQH6_BRADI, I1I7T3_BRADI, I1IB38_BRADI, I1IDD6_BRADI, I1II53_BRADI, I1IKT2_BRADI, I1IUW2_BRADI -> Mixed, incl. GTP phosphohydrolase activity, and Serine incorporator (Serinc)
LOC100835911, A0A0Q3P3S6, LOC100837206, I1GQ59_BRADI, I1GQL2_BRADI, I1GQR5_BRADI, I1HCN4_BRADI, I1HGR1_BRADI, I1HQH6_BRADI, I1I7T3_BRADI, I1IDD6_BRADI, I1II53_BRADI, I1IKT2_BRADI -> Mixed, incl. Serine incorporator (Serinc), and PCH1
I1GQ59_BRADI, I1GQR5_BRADI, I1HCN4_BRADI, I1I7T3_BRADI, I1II53_BRADI, I1IKT2_BRADI -> Mixed, incl. Serine incorporator (Serinc), and CSL zinc finger
A0A0Q3LMQ6, LOC100822906, A0A2K2CL46, A0A2K2CVD9, I1GR24_BRADI, I1GTG2_BRADI, I1H379_BRADI -> GTP phosphohydrolase activity, and Carotenoid biosynthetic process
LOC100839409, LOC100822872, A0A0Q3I8D4, LOC100831651, A0A0Q3IIR4, LOC100844611, LOC100834756, LOC100837918, I1GPS9_BRADI, I1GVA8_BRADI, I1H7I7_BRADI, I1HMT6_BRADI, I1IH17_BRADI, I1IHC3_BRADI, I1IHC4_BRADI, I1IHC6_BRADI, I1IJ49_BRADI, I1IVF3_BRADI -> Osmotin/thaumatin-like superfamily
LOC100839409, LOC100822872, A0A0Q3I8D4, A0A0Q3IIR4, LOC100834756, LOC100837918, I1GVA8_BRADI, I1IH17_BRADI, I1IHC3_BRADI, I1IHC4_BRADI, I1IHC6_BRADI, I1IJ49_BRADI, I1IVF3_BRADI -> Thaumatin family, and Thaumatin family
LOC100822872, A0A0Q3IIR4, I1IH17_BRADI, I1IHC3_BRADI, I1IHC4_BRADI, I1IHC6_BRADI, I1IJ49_BRADI, I1IVF3_BRADI -> Thaumatin family, and Thaumatin family
A0A0Q3FRI6, A0A0Q3GP81, LOC106865723, LOC100833048, LOC100822470, LOC100840226, A0A2K2CVP4, I1GMF3_BRADI, I1GMF7_BRADI, I1GNS6_BRADI, I1GPH6_BRADI, I1GSR5_BRADI, I1GT94_BRADI, I1GWK3_BRADI, I1GXB6_BRADI, I1H1J5_BRADI, I1H3E5_BRADI, I1HA04_BRADI, I1HDC3_BRADI, I1HDH8_BRADI, I1HEW5_BRADI, I1HKU6_BRADI, I1HKW0_BRADI, I1I0L7_BRADI, I1I8E9_BRADI, I1I9Z2_BRADI, I1IA67_BRADI, I1IC70_BRADI, I1IG75_BRADI, I1IPW0_BRADI, I1IXA7_BRADI -> Mixed, incl. AN1-like Zinc finger, and Allergen Ole e 1, conserved site
A0A0Q3GP81, LOC100833048, LOC100822470, I1GMF3_BRADI, I1GNS6_BRADI, I1GPH6_BRADI, I1GSR5_BRADI, I1GT94_BRADI, I1GWK3_BRADI, I1H1J5_BRADI, I1H3E5_BRADI, I1HA04_BRADI, I1HDC3_BRADI, I1HEW5_BRADI, I1HKW0_BRADI, I1I8E9_BRADI, I1IC70_BRADI, I1IG75_BRADI, I1IPW0_BRADI -> Mixed, incl. AN1-like Zinc finger, and Lipase-like
LOC100833048, LOC100822470, I1GNS6_BRADI, I1GPH6_BRADI, I1GWK3_BRADI, I1H1J5_BRADI, I1HA04_BRADI, I1HDC3_BRADI, I1HEW5_BRADI, I1HKW0_BRADI, I1IC70_BRADI, I1IPW0_BRADI -> Mixed, incl. Lipase-like, and Conserved hypothetical protein CHP01589, plant
LOC100822470, I1GPH6_BRADI, I1GWK3_BRADI, I1H1J5_BRADI, I1HDC3_BRADI, I1HEW5_BRADI, I1IPW0_BRADI -> Mixed, incl. CHCH domain, and WNT ligand biogenesis and trafficking
LOC100833048, I1GNS6_BRADI, I1HA04_BRADI, I1HKW0_BRADI, I1IC70_BRADI -> Lipase-like, and LYRM7, LYR domain
A0A0Q3GP81, I1GMF3_BRADI, I1GT94_BRADI, I1H3E5_BRADI, I1I8E9_BRADI -> AN1-like Zinc finger
LOC106865723, LOC100840226, A0A2K2CVP4, I1GMF7_BRADI, I1GXB6_BRADI, I1HDH8_BRADI, I1HKU6_BRADI, I1I0L7_BRADI, I1I9Z2_BRADI, I1IA67_BRADI, I1IXA7_BRADI -> Mixed, incl. A20-like zinc finger, and Allergen Ole e 1, conserved site
LOC100840226, I1GMF7_BRADI, I1I0L7_BRADI, I1IA67_BRADI, I1IXA7_BRADI -> A20-like zinc finger, and Glycosyl transferase family 2
A0A0Q3HK41, I1H8W0_BRADI, I1H8W1_BRADI, I1I162_BRADI, I1I163_BRADI, I1J147_BRADI -> Hydroxycinnamoyltransferase activity, and E3 ubiquitin-protein ligase PUB22/23/24-like
LOC100841536, A0A0Q3HLA9, LOC100839648, A0A0Q3K7Z6, A0A0Q3KNK5, A0A0Q3KRJ5, LOC100831042, LOC100839562, LOC100831181, A0A2K2CL86, A0A2K2CNB1, A0A2K2CUB7, LOC100845397, A0A2K2D9X5, A0A2K2DHA7, LOC106866191, A0A2K2DRD8, I1GNL2_BRADI, I1GV66_BRADI, I1GZG7_BRADI, I1H1S2_BRADI, I1H1V0_BRADI, I1H6D3_BRADI, I1H9C0_BRADI, I1HD36_BRADI, I1HNA3_BRADI, I1HUC1_BRADI, I1HYI2_BRADI, I1HYI8_BRADI, I1I8J1_BRADI, I1IDY7_BRADI, I1IJC4_BRADI, I1IKX6_BRADI, I1IN73_BRADI, I1INU9_BRADI, I1IRJ5_BRADI, I1ISD0_BRADI, I1IVB9_BRADI, I1IVG0_BRADI, I1IWH1_BRADI, I1IXR2_BRADI, I1IYC2_BRADI, I1J1D8_BRADI, I1J1D9_BRADI, I1J1E0_BRADI, I1J3V2_BRADI -> Mixed, incl. tRNA 5-leader removal, and Endoribonuclease complex
A0A0Q3HLA9, LOC100839648, A0A0Q3K7Z6, A0A0Q3KNK5, A0A0Q3KRJ5, LOC100831042, LOC100839562, LOC100831181, A0A2K2CL86, A0A2K2CNB1, A0A2K2CUB7, LOC100845397, A0A2K2D9X5, A0A2K2DHA7, LOC106866191, A0A2K2DRD8, I1GNL2_BRADI, I1GV66_BRADI, I1GZG7_BRADI, I1H1S2_BRADI, I1H1V0_BRADI, I1H6D3_BRADI, I1H9C0_BRADI, I1HD36_BRADI, I1HNA3_BRADI, I1HUC1_BRADI, I1HYI2_BRADI, I1I8J1_BRADI, I1IJC4_BRADI, I1IKX6_BRADI, I1IN73_BRADI, I1IRJ5_BRADI, I1ISD0_BRADI, I1IVB9_BRADI, I1IVG0_BRADI, I1IWH1_BRADI, I1IXR2_BRADI, I1IYC2_BRADI, I1J3V2_BRADI -> Mixed, incl. tRNA 5-leader removal, and Endoribonuclease complex
LOC100839648, A0A0Q3KNK5, A0A0Q3KRJ5, LOC100831042, LOC100831181, A0A2K2CUB7, LOC100845397, A0A2K2D9X5, A0A2K2DHA7, LOC106866191, I1GNL2_BRADI, I1GV66_BRADI, I1GZG7_BRADI, I1H1S2_BRADI, I1H1V0_BRADI, I1H9C0_BRADI, I1HNA3_BRADI, I1HUC1_BRADI, I1HYI2_BRADI, I1IJC4_BRADI, I1IN73_BRADI, I1IRJ5_BRADI, I1ISD0_BRADI, I1IVB9_BRADI, I1IVG0_BRADI, I1IWH1_BRADI, I1IXR2_BRADI, I1J3V2_BRADI -> Mixed, incl. tRNA 5-leader removal, and Endoribonuclease complex
LOC100839648, A0A0Q3KRJ5, A0A2K2CUB7, LOC100845397, A0A2K2D9X5, A0A2K2DHA7, LOC106866191, I1GNL2_BRADI, I1GV66_BRADI, I1H1V0_BRADI, I1H9C0_BRADI, I1HNA3_BRADI, I1HYI2_BRADI, I1IJC4_BRADI, I1IN73_BRADI, I1IRJ5_BRADI, I1ISD0_BRADI, I1IVB9_BRADI, I1IVG0_BRADI, I1IWH1_BRADI, I1IXR2_BRADI, I1J3V2_BRADI -> tRNA 5-leader removal, and Endoribonuclease complex
A0A2K2CUB7, LOC100845397, A0A2K2D9X5, A0A2K2DHA7, I1GNL2_BRADI, I1H9C0_BRADI, I1HYI2_BRADI, I1IJC4_BRADI, I1IN73_BRADI, I1IRJ5_BRADI, I1ISD0_BRADI, I1IVB9_BRADI, I1IVG0_BRADI, I1IWH1_BRADI, I1IXR2_BRADI, I1J3V2_BRADI -> tRNA 5-leader removal, and Ribonuclease MRP complex
A0A2K2CUB7, LOC100845397, A0A2K2D9X5, A0A2K2DHA7, I1IJC4_BRADI, I1IRJ5_BRADI, I1IVB9_BRADI, I1IVG0_BRADI, I1IXR2_BRADI, I1J3V2_BRADI -> Ribonuclease P activity, and Rof/RNase P-like
A0A2K2D9X5, I1IJC4_BRADI, I1IVB9_BRADI, I1IVG0_BRADI, I1IXR2_BRADI -> Ribonuclease P complex, and Polymerase/histidinol phosphatase-like
LOC100838641, A0A2K2DIR9, I1GM62_BRADI, I1GWY3_BRADI, I1H4S2_BRADI -> SYF2 splicing factor, and Cwf19-like protein
